A KEGG organism pathway
Organism: Brassica napus (rape) (Eukaryotes > Plants > Eudicots > Mustard family)
Derived from the reference map by orthology, which does not show that the pathway is active here.

Reaction sequence 1 (genes listed for only part of it):
(1) L-Methionine => S-Adenosyl-L-methionine. Orthophosphate + Diphosphate + S-Adenosyl-L-methionine <=> ATP + L-Methionine + H2O (R00177, EC 2.5.1.6). Catalysed by S-adenosylmethionine synthetase: 106438645, 106439457, 106439584, 106450450, 106451494, 106430110, 106451085, 106451560, 106437889, 106429018, 106426623, 106375834, 106388785, 106389213, 106391493, 106395982, 111212624.
(2) S-Adenosyl-L-methionine => S-Adenosylmethioninamine. S-Adenosyl-L-methionine + H+ <=> S-Adenosylmethioninamine + CO2 (R00178, EC 4.1.1.50). Catalysed by S-adenosylmethionine decarboxylase: 106352145, 106349216, 106349218, 106370474, 106370495, BNAC09G41910D (106424737), 106438934, 106431431, 106443189, 106443154, 106441357, 106371847, BNAA10G18370D (106372190), 106382860, 106385204, 106385395, 106385211, 106385124, 111197944, BNAC03G32930D (106438935), 111204313.
(3) S-Adenosylmethioninamine => 5'-Methylthioadenosine. S-Adenosylmethioninamine + Putrescine <=> 5'-Methylthioadenosine + Spermidine (R01920, EC 2.5.1.16). Catalysed by spermidine synthase: 106358110, 106371049, 106367536, 106367578, 106358109, 106371051, 106430576, 106436222, 106436224, 106391720, 106401473, 106403388, 106414322, 106416524, 106415987.
(4) 5'-Methylthioadenosine => 5-Methylthio-D-ribose. 5'-Methylthioadenosine + H2O <=> Adenine + 5-Methylthio-D-ribose (R01401, EC 3.2.2.16). Catalysed by 5'-methylthioadenosine nucleosidase: 106410453, 106361013, 106357695, 106361473, 106421765, 111213229.
(5) 5-Methylthio-D-ribose => S-Methyl-5-thio-D-ribose 1-phosphate. ATP + 5-Methylthio-D-ribose <=> ADP + S-Methyl-5-thio-D-ribose 1-phosphate (R04143, EC 2.7.1.100). Catalysed by 5-methylthioribose kinase: 106347746, 106347747, 106346125.
(6) S-Methyl-5-thio-D-ribose 1-phosphate <=> S-Methyl-5-thio-D-ribulose 1-phosphate (R04420, EC 5.3.1.23). Catalysed by methylthioribose-1-phosphate isomerase: 106357738, 106405951, 106405952.
(7) S-Methyl-5-thio-D-ribulose 1-phosphate => 2,3-Diketo-5-methylthiopentyl-1-phosphate. S-Methyl-5-thio-D-ribulose 1-phosphate <=> 2,3-Diketo-5-methylthiopentyl-1-phosphate + H2O (R07392, EC 4.2.1.109). Catalysed by methylthioribulose 1-phosphate dehydratase / enolase-phosphatase E1: 106371273, 106380953, 106390719, 106418418.
(8) 2,3-Diketo-5-methylthiopentyl-1-phosphate => 2-Hydroxy-3-keto-5-methylthiopentenyl-1-phosphate. Reaction R07393. No gene is listed for this step.
(9) 2-Hydroxy-3-keto-5-methylthiopentenyl-1-phosphate => 1,2-Dihydroxy-5-(methylthio)pent-1-en-3-one. Reaction R07394. No gene is listed for this step.
* Alternative to steps 8-9: 2,3-Diketo-5-methylthiopentyl-1-phosphate => 1,2-Dihydroxy-5-(methylthio)pent-1-en-3-one. 2,3-Diketo-5-methylthiopentyl-1-phosphate + H2O <=> 1,2-Dihydroxy-5-(methylthio)pent-1-en-3-one + Orthophosphate (R07395, EC 3.1.3.77). Catalysed by methylthioribulose 1-phosphate dehydratase / enolase-phosphatase E1: 106371273, 106380953, 106390719, 106418418.
(10) 1,2-Dihydroxy-5-(methylthio)pent-1-en-3-one => 4-Methylthio-2-oxobutanoic acid. 1,2-Dihydroxy-5-(methylthio)pent-1-en-3-one + Oxygen <=> 4-Methylthio-2-oxobutanoic acid + Formate (R07364, EC 1.13.11.54). Catalysed by 1,2-dihydroxy-3-keto-5-methylthiopentene dioxygenase: 106366641, 106369190, 106455045, 106372737, 106409006, 111216011.
(11) 4-Methylthio-2-oxobutanoic acid => L-Methionine. 4-Methylthio-2-oxobutanoic acid + L-Glutamate <=> L-Methionine + 2-Oxoglutarate (R07396, EC 2.6.1.5). Catalysed by tyrosine aminotransferase: 106355922, 106368591, 106438199, 106363727, 106415857, 106438398, 106374529, 106373574, 106380945, 106381241, 106381242, 106388375, 106384874, 106390999, 106399847, 106413506, 111197947, 106440999, 106407706, 106407707, 106393013. Alternatively: L-Glutamine + 4-Methylthio-2-oxobutanoic acid <=> 2-Oxoglutaramate + L-Methionine (R12507, EC 2.6.1.117). Catalysed by L-glutamine---4-(methylsulfanyl)-2-oxobutanoate aminotransferase: 106353476, 106368943.

Reaction sequence 2 (genes listed for only part of it):
(1) L-Aspartate => 4-Phospho-L-aspartate. ATP + L-Aspartate <=> ADP + 4-Phospho-L-aspartate (R00480, EC 2.7.2.4). Catalysed by aspartate kinase: 106430889, 106431327, 106372306, 106384079, 106407128, 106411376, 106420829, 111215620, 111201493; bifunctional aspartokinase / homoserine dehydrogenase 1: 106365919, 106349173, 106354754, 106366709, 106437630, 111198129.
(2) 4-Phospho-L-aspartate => L-Aspartate 4-semialdehyde. L-Aspartate 4-semialdehyde + Orthophosphate + NADP+ <=> 4-Phospho-L-aspartate + NADPH + H+ (R02291, EC 1.2.1.11). Catalysed by aspartate-semialdehyde dehydrogenase: 106346612, 106346614, 106362122, 106431070, 106382317, 106402271, 111205456.
(3) L-Aspartate 4-semialdehyde <=> L-Homoserine. L-Homoserine + NAD+ <=> L-Aspartate 4-semialdehyde + NADH + H+ (R01773, EC 1.1.1.3). Catalysed by bifunctional aspartokinase / homoserine dehydrogenase 1: 106365919, 106349173, 106354754, 106366709, 106437630, 111198129. Alternatively: L-Homoserine + NADP+ <=> L-Aspartate 4-semialdehyde + NADPH + H+ (R01775, EC 1.1.1.3). Catalysed by bifunctional aspartokinase / homoserine dehydrogenase 1: 106365919, 106349173, 106354754, 106366709, 106437630, 111198129.
(4) L-Homoserine <=> O-Succinyl-L-homoserine. Reaction R01777. No gene is listed for this step.
(5) O-Succinyl-L-homoserine => L-Cystathionine. O-Succinyl-L-homoserine + L-Cysteine <=> L-Cystathionine + Succinate (R03260, EC 2.5.1.48). Catalysed by cystathionine gamma-synthase: 106438910, 106453252, 106369895, 106388653.
(6) From the product of step 3: L-Homoserine => O-Phospho-L-homoserine. ATP + L-Homoserine <=> ADP + O-Phospho-L-homoserine (R01771, EC 2.7.1.39). Catalysed by homoserine kinase: 106348350, 106358828, 106382058, 106396888, 106400805, 106447160.
(7) O-Phospho-L-homoserine => L-Cystathionine. O-Phospho-L-homoserine + L-Cysteine <=> L-Cystathionine + Orthophosphate (R13363, EC 2.5.1.160). Catalysed by plant cystathionine gamma-synthase: 106438910, 106453252, 106369895, 106388653.
(8) L-Cystathionine => L-Homocysteine. L-Cystathionine + H2O <=> L-Homocysteine + Ammonia + Pyruvate (R01286, EC 4.4.1.13). Catalysed by cysteine-S-conjugate beta-lyase: 106445215, 106368024, 106399301, 106411702.
(9) L-Homocysteine => L-Methionine. 5-Methyltetrahydropteroyltri-L-glutamate + L-Homocysteine <=> Tetrahydropteroyltri-L-glutamate + L-Methionine (R04405, EC 2.1.1.14). Catalysed by 5-methyltetrahydropteroyltriglutamate--homocysteine methyltransferase: 106353676, 106438967, 106433609, 106447616, 106435023, 106432502, 106426141, 106371698, 106376415, 106380770, 106383801, 106387758, 106386536, 106421230, 106421244.

Reaction sequence 3:
(1) L-Methionine => S-Adenosyl-L-methionine. Reaction R00177 (106438645, 106439457, 106439584, 106450450, 106451494, 106430110, 106451085, 106451560, 106437889, 106429018, 106426623, 106375834, 106388785, 106389213, 106391493, 106395982, 111212624), as in step 1 of reaction sequence 1.
(2) S-Adenosyl-L-methionine => 1-Aminocyclopropane-1-carboxylate. S-Adenosyl-L-methionine <=> 1-Aminocyclopropane-1-carboxylate + 5'-Methylthioadenosine (R00179, EC 4.4.1.14). Catalysed by 1-aminocyclopropane-1-carboxylate synthase: 106351310, 106351946, 106385546, 106394583, 106397217, 106407459, 106414306, 106415781, 106449806, 106431216, 106399918, 106432488, 106351622, 106385536, 106426257, 106426788, 106426806, 106359937, 106409122, 106432491, 106360328, 106449687, 106444821, 111214679, 111204708, 111214175; 1-aminocyclopropane-1-carboxylate synthase 1/2/6: 106445177, 106357963, 106395853, 106396236, 106414853, 106422378, 106370875, 106368473.
(3) 1-Aminocyclopropane-1-carboxylate => Ethylene. 1-Aminocyclopropane-1-carboxylate + Ascorbate + Oxygen <=> Ethylene + Cyanide ion + Dehydroascorbate + CO2 + 2 H2O (R07214, EC 1.14.17.4). Catalysed by aminocyclopropanecarboxylate oxidase: 106365779, 106353485, 106349119, 106365298, 106366841, 106436068, 106423689, 106450750, 106374519, 106376249, 106376208, 106390528, 106385998, 106401155, 106401189, 106397796, 106400855, 106422042, 106412278, 106407006, 106412394, 111200995, 111213114, 111210370.

Reaction sequence 4:
(1) L-Serine <=> O-Acetyl-L-serine. L-Serine + Acetyl-CoA <=> O-Acetyl-L-serine + CoA (R00586, EC 2.3.1.30). Catalysed by serine O-acetyltransferase: 106348213, 106361236, 106354107, 106371480, 106452342, 106432822, 106436355, 106429085, 106429086, 106372558, 106387460, 106396443, 106402810, 106412334, 106412042, 111211937.
(2) O-Acetyl-L-serine + Hydrogen sulfide => L-Cysteine. O-Acetyl-L-serine + Hydrogen sulfide <=> L-Cysteine + Acetate (R00897, EC 2.5.1.47). Catalysed by cysteine synthase: 106360617, 106345635, 106360889, 106369206, 106367777, 106439002, 106429290, 106345637, 106382226, 106453075, 106447100, 106447111, 106435443, 106348647, 106445127, 106372722, 106391818, 106388816, 106388817, 106396169, 106415385, 111209110, 111198691, 111213642; L-3-cyanoalanine synthase/ cysteine synthase: 106444997, 106393304, 106396803, 106415606, 106415702, 106415710.

Reaction sequence 5 (genes listed for only part of it):
(1) L-Methionine => S-Adenosyl-L-methionine. Reaction R00177 (106438645, 106439457, 106439584, 106450450, 106451494, 106430110, 106451085, 106451560, 106437889, 106429018, 106426623, 106375834, 106388785, 106389213, 106391493, 106395982, 111212624), as in step 1 of reaction sequence 1.
(2) S-Adenosyl-L-methionine => S-Adenosyl-L-homocysteine. S-Adenosyl-L-methionine + DNA cytosine <=> S-Adenosyl-L-homocysteine + 5-Methylcytosine in DNA (R04858, EC 2.1.1.37). Catalysed by DNA (cytosine-5)-methyltransferase 1: 106350758, 106349859, 106371341, 106389444, 106392399, 106415488, 106423233, 106423266, 106446455, 106357856, 106351898, 106399195, 106350724, 111201719.
(3) S-Adenosyl-L-homocysteine => L-Homocysteine. S-Adenosyl-L-homocysteine + H2O <=> Adenosine + L-Homocysteine (R00192, EC 3.13.2.1). Catalysed by adenosylhomocysteinase: 106436493, 106445556, 106437676, 106380638, 106389664, 106399668, 106415752, 111202962.
(4) L-Serine + L-Homocysteine => L-Cystathionine. Reaction R01290. No gene is listed for this step.

Further reactions:
* L-Methionine => Methanethiol. L-Methionine + H2O <=> Methanethiol + Ammonia + 2-Oxobutanoate (R00654, EC 4.4.1.11). Catalysed by methionine-gamma-lyase: 106366448, 106368984.
* L-Methionine => 4-Methylthio-2-oxobutanoic acid. L-Methionine + Indolepyruvate <=> 4-Methylthio-2-oxobutanoic acid + L-Tryptophan (R12055, EC 2.6.1.-). Catalysed by aromatic aminotransferase: 106374745, 106357433, 106356890, 106383732, 106398520, 106449504.
* S-Adenosyl-L-methionine => Nicotianamine + 5'-Methylthioadenosine. 3 S-Adenosyl-L-methionine <=> 3 5'-Methylthioadenosine + Nicotianamine (R00075, EC 2.5.1.43). Catalysed by nicotianamine synthase: 111213986, 106428166, 106449316, 106428315, 106445243, 106453283, 106444095, 106346288, 106370283, 106379334, 106379260, 106385040, 106416128, 106415799, 106412811, 106418370, 106419284.
* 1,2-Dihydroxy-5-(methylthio)pent-1-en-3-one => 3-(Methylthio)propanoate. 1,2-Dihydroxy-5-(methylthio)pent-1-en-3-one + Oxygen <=> 3-(Methylthio)propanoate + Formate + CO (R07363, EC 1.13.11.53). Catalysed by 1,2-dihydroxy-3-keto-5-methylthiopentene dioxygenase: 106366641, 106369190, 106455045, 106372737, 106409006, 111216011.
* L-Homocysteine => L-Methionine. S-Methyl-L-methionine + L-Homocysteine <=> 2 L-Methionine (R11063, EC 2.1.1.10). Catalysed by homocysteine S-methyltransferase: 106349415, 106444935, 106455056, 106382000, 106399494, 106396739, 106415841.
* O-Acetyl-L-homoserine => L-Homocysteine. O-Acetyl-L-homoserine + Thiosulfate + Thioredoxin + H+ <=> L-Homocysteine + Sulfite + Thioredoxin disulfide + Acetate (R02026). Catalysed by cystathionine gamma-synthase: 106438910, 106453252, 106369895, 106388653.
* O-Acetyl-L-homoserine => L-Cystathionine. O-Acetyl-L-homoserine + L-Cysteine <=> L-Cystathionine + Acetate (R03217, EC 2.5.1.48). Catalysed by cystathionine gamma-synthase: 106438910, 106453252, 106369895, 106388653.
* O-Succinyl-L-homoserine => 2-Oxobutanoate. O-Succinyl-L-homoserine + H2O <=> 2-Oxobutanoate + Succinate + Ammonia (R00999, EC 2.5.1.48). Catalysed by cystathionine gamma-synthase: 106438910, 106453252, 106369895, 106388653.
* 2-Oxobutanoate <=> (S)-2-Aminobutanoate. (S)-2-Aminobutanoate + 2-Oxoglutarate <=> 2-Oxobutanoate + L-Glutamate (R10991, EC 2.6.1.42). Catalysed by branched-chain amino acid aminotransferase: 106347397, 106360576, 106346160, 106362399, 106362401, 106346218, 106346221, 106350617, 106350639, 106439120, 106410712, 106443896, 106453117, 106453118, 106380604, 106442104, 106385095, 106418519, 106407480, 106419827.
* (S)-2-Aminobutanoate => gamma-L-Glutamyl-L-2-aminobutyrate. ATP + L-Glutamate + (S)-2-Aminobutanoate <=> ADP + Orthophosphate + gamma-L-Glutamyl-L-2-aminobutyrate (R10993, EC 6.3.2.2). Catalysed by glutamate---cysteine ligase: 106440522, 106442643, 106440458, 106440459, 106440503.
* gamma-L-Glutamyl-L-2-aminobutyrate => Ophthalmate. ATP + gamma-L-Glutamyl-L-2-aminobutyrate + Glycine <=> ADP + Orthophosphate + Ophthalmate (R10994, EC 6.3.2.3). Catalysed by glutathione synthase: 106348665, 106410318, 106411061, 106410317, 111211965, 111200879.
* 2-Oxobutanoate <=> (S)-2-Aminobutanoate. L-Alanine + 2-Oxobutanoate <=> Pyruvate + (S)-2-Aminobutanoate (R10992, EC 2.6.1.44). Catalysed by alanine-glyoxylate transaminase / (R)-3-amino-2-methylpropionate-pyruvate transaminase: 106361359, 106362305, 106352999, 106438152, 106439231, 106449228, 106450358, 106454645, 106403302, 106439151, 106390423, 106410980, 111214132.
* O-Succinyl-L-homoserine => L-Homocysteine. O-Succinyl-L-homoserine + Hydrogen sulfide <=> L-Homocysteine + Succinate (R01288, EC 2.5.1.48). Catalysed by cystathionine gamma-synthase: 106438910, 106453252, 106369895, 106388653.
* L-Cysteine <=> Pyruvate. L-Cysteine + H2O <=> Hydrogen sulfide + Pyruvate + Ammonia (R00782, EC 4.4.1.13, 4.4.1.28). Catalysed by cysteine-S-conjugate beta-lyase: 106445215, 106368024, 106399301, 106411702; L-cysteine desulfhydrase: 106348582, 106353308, 106348715, 111211374.
* 3-Sulfino-L-alanine => 3-Sulfinylpyruvate. 3-Sulfino-L-alanine + 2-Oxoglutarate <=> 3-Sulfinylpyruvate + L-Glutamate (R02619, EC 2.6.1.1). Catalysed by aspartate aminotransferase, chloroplastic: 106371888, 106407350, 106453582, 106423385; aspartate aminotransferase, cytoplasmic: 106364273, 106368856, 106367866, 106425823, 106430231, 106446623, 106429959, 106448593, 106371800, 106380752, 106394680, 106399916, 106399919; aspartate aminotransferase, mitochondrial: 106348365, 106451368, 106406282.
* Mercaptopyruvate => 3-Mercaptolactate. 3-Mercaptolactate + NAD+ <=> Mercaptopyruvate + NADH + H+ (R03104, EC 1.1.1.27). Catalysed by L-lactate dehydrogenase: 106425371, 106445067, 106440238, 106381484, 106381486.
* Mercaptopyruvate => Pyruvate. Mercaptopyruvate + Thioredoxin <=> Hydrogen sulfide + Pyruvate + Thioredoxin disulfide (R03105, EC 2.8.1.2). Catalysed by thiosulfate/3-mercaptopyruvate sulfurtransferase: 106406683, 106353414, 106346766, 106346768, 106354773, 106367455, 106381467, 111213892.
* L-Cysteine <=> Mercaptopyruvate. L-Cysteine + 2-Oxoglutarate <=> Mercaptopyruvate + Glutamate (R00896, EC 2.6.1.1). Catalysed by aspartate aminotransferase, chloroplastic: 106371888, 106407350, 106453582, 106423385; aspartate aminotransferase, cytoplasmic: 106364273, 106368856, 106367866, 106425823, 106430231, 106446623, 106429959, 106448593, 106371800, 106380752, 106394680, 106399916, 106399919; aspartate aminotransferase, mitochondrial: 106348365, 106451368, 106406282.
* L-Cysteate <=> 3-Sulfopyruvate. L-Cysteate + 2-Oxoglutarate <=> 3-Sulfopyruvate + L-Glutamate (R02433, EC 2.6.1.1). Catalysed by aspartate aminotransferase, chloroplastic: 106371888, 106407350, 106453582, 106423385; aspartate aminotransferase, cytoplasmic: 106364273, 106368856, 106367866, 106425823, 106430231, 106446623, 106429959, 106448593, 106371800, 106380752, 106394680, 106399916, 106399919; aspartate aminotransferase, mitochondrial: 106348365, 106451368, 106406282.
* D-Cysteine => Pyruvate. D-Cysteine + H2O <=> Hydrogen sulfide + Ammonia + Pyruvate (R01874, EC 4.4.1.15). Catalysed by D-cysteine desulfhydrase: 106409048, 106406306, 111207678, 106360410, 106349431, 106349432.
* L-Cystine => Thiocysteine. L-Cystine + H2O <=> Pyruvate + Ammonia + Thiocysteine (R02408, EC 4.4.1.13, 4.4.1.35). Catalysed by cysteine-S-conjugate beta-lyase: 106445215, 106368024, 106399301, 106411702; L-cystine beta-lyase: 106441358, 106346576.
* O-Phospho-L-serine <=> 3-Phosphonooxypyruvate. O-Phospho-L-serine + 2-Oxoglutarate <=> 3-Phosphonooxypyruvate + L-Glutamate (R04173, EC 2.6.1.52). Catalysed by phosphoserine aminotransferase: 106348214, 106366377, 106436619, 106401135, 106361282.
* 3-Phosphonooxypyruvate <=> 3-Phospho-D-glycerate. 3-Phospho-D-glycerate + NAD+ <=> 3-Phosphonooxypyruvate + NADH + H+ (R01513, EC 1.1.1.95). Catalysed by D-3-phosphoglycerate dehydrogenase / 2-oxoglutarate reductase: 106361038, 106361060, 106357431, 106358583, 106380661, 106387631, 106390188, 106391531, 106393967, 106424462, 106441132, 111207119, 111204546, 111207771.
* O-Phospho-L-serine => L-Cysteine. O-Phospho-L-serine + Hydrogen sulfide <=> L-Cysteine + Orthophosphate (R07274, EC 2.5.1.47). Catalysed by cysteine synthase: 106360617, 106345635, 106360889, 106369206, 106367777, 106439002, 106429290, 106345637, 106382226, 106453075, 106447100, 106447111, 106435443, 106348647, 106445127, 106372722, 106391818, 106388816, 106388817, 106396169, 106415385, 111209110, 111198691, 111213642.
* O-Acetyl-L-serine => S-Sulfo-L-cysteine. O-Acetyl-L-serine + Thiosulfate <=> S-Sulfo-L-cysteine + Acetate (R03132, EC 2.5.1.144). Catalysed by S-sulfo-L-cysteine synthase (O-acetyl-L-serine-dependent): 106433053, 111213180.
* (2R)-3-Sulfolactate <=> 3-Sulfopyruvate. (2R)-3-Sulfolactate + NAD+ <=> 3-Sulfopyruvate + NADH + H+ (R07136, EC 1.1.1.37). Catalysed by malate dehydrogenase: 106366627, 106371017, 106371018, 106371475, 106432835, 106424310, 106399170, 111200414; malate dehydrogenase: 106360426, 106345918, 106368823, 106451158, 106436431, 106451462, 106451463, 106440395, 106446447, 106451596, 106448011, 106382950, 106385336, 106392118, 106395698, 106419426, 106411165, 111198961, 106375313.

Name of this pathway: Cysteine and methionine metabolism - Brassica napus (rape)
KEGG pathway bna00270
Class: Metabolism > Amino acid metabolism

Cysteine and methionine are sulfur-containing amino acids. Cysteine is synthesized from serine through different pathways in different organism groups. In bacteria and plants, cysteine is converted from serine (via acetylserine) by transfer of hydrogen sulfide. In animals, methionine-derived homocysteine is used as sulfur source and its condensation product with serine (cystathionine) is converted to cysteine. Cysteine is metabolized to pyruvate in multiple routes. Methionine is an essential amino acid, which animals cannot synthesize. In bacteria and plants, methionine is synthesized from aspartate. S-Adenosylmethionine (SAM), synthesized from methionine and ATP, is a methyl group donor in many important transfer reactions including DNA methylation for regulation of gene expression. SAM may also be used to regenerate methionine in the methionine salvage pathway.

Modules complete in this genome:
* Cysteine biosynthesis, serine => cysteine (M00021)
* Ethylene biosynthesis, methionine => ethylene (M00368)
* Methionine salvage pathway (M00034)
* Methionine biosynthesis, aspartate => homoserine => methionine (M00017)
